Organism: Phyllostachys edulis
Source: MosobambooCyc enzyme list, placed on PMN pathways by enzyme name (computationally predicted pathway/genome database)

Reactions in order:
1. ADP [in] + phosphate [in] + 4 H+ [out] <=> ATP [in] + H2O [in] + 3 H+ [in] (EC 7.1.2.2; location: inner membrane (sensu Gram-negative Bacteria))
   enzyme: ATP synthase, encoded by PH02Gene14458, PH02Gene18968, PH02Gene19817, PH02Gene31689, PH02Gene36636, PH02Gene36637, PH02Gene12921, PH02Gene20883, PH02Gene45782, PH02Gene04217, PH02Gene05542, PH02Gene01015, PH02Gene06253, PH02Gene06465, PH02Gene08113, PH02Gene16213, PH02Gene16771, PH02Gene20680, PH02Gene18420, PH02Gene25325, PH02Gene29386, PH02Gene34094, PH02Gene35843, PH02Gene14370, PH02Gene26850, PH02Gene12750, PH02Gene08671, PH02Gene45127, PH02Gene35020, PH02Gene33124, PH02Gene47091, PH02Gene20054, PH02Gene02251, PH02Gene27763, PH02Gene28180, PH02Gene06136, PH02Gene03879, PH02Gene36970, PH02Gene38626, PH02Gene46086, PH02Gene46481, PH02Gene46880, PH02Gene00504, PH02Gene13692, PH02Gene46726, PH02Gene10188, PH02Gene19488, PH02Gene28298, PH02Gene49931, PH02Gene28446, PH02Gene41340, PH02Gene35658, PH02Gene48918, PH02Gene45900, PH02Gene51482, PH02Gene01426, PH02Gene07660, PH02Gene02433, PH02Gene11419, PH02Gene11967, PH02Gene20032, PH02Gene39712

Genes (62): PH02Gene14458, PH02Gene18968, PH02Gene19817, PH02Gene31689, PH02Gene36636, PH02Gene36637, PH02Gene12921, PH02Gene20883, PH02Gene45782, PH02Gene04217, PH02Gene05542, PH02Gene01015, PH02Gene06253, PH02Gene06465, PH02Gene08113, PH02Gene16213, PH02Gene16771, PH02Gene20680, PH02Gene18420, PH02Gene25325, PH02Gene29386, PH02Gene34094, PH02Gene35843, PH02Gene14370, PH02Gene26850, PH02Gene12750, PH02Gene08671, PH02Gene45127, PH02Gene35020, PH02Gene33124, PH02Gene47091, PH02Gene20054, PH02Gene02251, PH02Gene27763, PH02Gene28180, PH02Gene06136, PH02Gene03879, PH02Gene36970, PH02Gene38626, PH02Gene46086, PH02Gene46481, PH02Gene46880, PH02Gene00504, PH02Gene13692, PH02Gene46726, PH02Gene10188, PH02Gene19488, PH02Gene28298, PH02Gene49931, PH02Gene28446, PH02Gene41340, PH02Gene35658, PH02Gene48918, PH02Gene45900, PH02Gene51482, PH02Gene01426, PH02Gene07660, PH02Gene02433, PH02Gene11419, PH02Gene11967, PH02Gene20032, PH02Gene39712

Pathway name: ATP biosynthesis

Identifier: PWY-7980
Pathway class: Generation of Precursor Metabolites and Energy
Linked pathways: ATP -> adenosine deoxyribonucleotides de novo biosynthesis II; ADP -> adenosine ribonucleotides de novo biosynthesis
Evidence in the reference record: experimental
